Organism: Mus musculus (translated from human by orthology)
Evidence: text mining, prediction, high-throughput screens or automatic expansion of pathway diagrams; not curated as such by hand

Text-mined or predicted regulation:
Hif1a (Hypoxia-inducible factor 1-alpha) regulates transcription of [this gene product] [PAZAR, DoRothEA confidence D; PMID 19828020, 21447827]
E2f4 (Transcription factor E2F4) regulates transcription of [this gene product] [HTRIdb, PAZAR, DoRothEA confidence D; PMID 17531812]
Transcription factors without a cited paper, each regulates transcription of [this gene product]: Ar, Cebpa, Ctcf, E2f1, Egr1, Esr1, Ets1, Fos, Foxa1, Gata2, Gata3, Mitf, Sox2, Stat1, Tal1, Tfap2c, Znf263 [PAZAR, DoRothEA confidence D]; Hmbox1 [ReMap, DoRothEA confidence D]; Hnf4a [HOCOMOCO, JASPAR, PAZAR, DoRothEA confidence C]; Max, Tcf4, Usf1, Usf2 [ENCODE-proximal]

Target: Fnip1
Identifier: Q68FD7
Protein name: Folliculin-interacting protein 1